AGORA2 Lactobacillus suebicus DSM 5007 KCTC 3549: Pyrimidine synthesis
Organism: Lactobacillus suebicus DSM 5007 KCTC 3549
23 reactions and 18 genes.
Reactions are grouped by the subsystem they have in other AGORA2 strains.

- 2 ATP + L-glutamine + H2O + Bicarbonate => 2 ADP + Carbamoyl phosphate + L-glutamate + 2 H+ + phosphate in the cytoplasm. Carbamoyl-Phosphate Synthase (Glutamine-Hydrolysing) (EC 6.3.5.5), encoded by (GSK_RS06560 or GSK_RS09595 or GSK_RS08060) and (GSK_RS08065 or GSK_RS13700).
- L-aspartate + Carbamoyl phosphate => N-Carbamoyl-L-aspartate + H+ + phosphate in the cytoplasm. aspartate carbamoyltransferase (EC 2.1.3.2), encoded by GSK_RS08050.
- (S)-dihydroorotate + H2O <=> N-Carbamoyl-L-aspartate + H+ in the cytoplasm. Dihydroorotase (EC 3.5.2.3), encoded by GSK_RS08055.
- ATP + L-glutamine + H2O + UTP => ADP + CTP + L-glutamate + 2 H+ + phosphate in the cytoplasm. CTP Synthase (Glutamine) (EC 6.3.4.2), encoded by GSK_RS12000.
- (S)-dihydroorotate + Ubiquinone-8 => Orotate + Ubiquinol-8 in the cytoplasm. dihydoorotic acid dehydrogenase (quinone8) (EC 1.3.5.2), encoded by GSK_RS08070 and unknown gene.
- Orotate + 5-Phospho-alpha-D-ribose 1-diphosphate => Orotidine 5-phosphate + Diphosphate in the cytoplasm. Orotidine-5-phosphate pyrophosphate phosphoribosyltransferase (EC 2.4.2.10), encoded by GSK_RS08080.
- H+ + Orotidine 5-phosphate => CO2 + UMP in the cytoplasm. Orotidine-5-Phosphate Decarboxylase (EC 4.1.1.23), encoded by GSK_RS08075.
- (S)-dihydroorotate + Menaquinone 8 => Menaquinol 8 + Orotate in the cytoplasm. dihydroorotic acid (menaquinone-8) (EC 1.3.5.2), encoded by unknown gene and GSK_RS08070.
- ATP + Uridine => ADP + H+ + UMP in the cytoplasm. Uridine Kinase (ATP:Uridine) (EC 2.7.1.213, 2.7.1.48), encoded by GSK_RS05845.
- Cytidine + dCTP => CMP + dCDP + H+ in the cytoplasm. cytidine kinase (dCTP:Cytidine) (EC 2.7.1.48), encoded by GSK_RS05845.
- Cytidine + dUTP => CMP + dUDP + H+ in the cytoplasm. cytidine kinase (dUTP:Cytidine) (EC 2.7.1.48), encoded by GSK_RS05845.
- Cytidine + dATP => CMP + dADP + H+ in the cytoplasm. cytidine kinase (dATP:Cytidine) (EC 2.7.1.48), encoded by GSK_RS05845.
- Cytidine + dGTP => CMP + dGDP + H+ in the cytoplasm. cytidine kinase (dGTP:Cytidine) (EC 2.7.1.48), encoded by GSK_RS05845.
- Cytidine + dTTP => CMP + dTDP + H+ in the cytoplasm. cytidine kinase (dTTP:Cytidine) (EC 2.7.1.48), encoded by GSK_RS05845.
- GTP + Uridine => GDP + H+ + UMP in the cytoplasm. uridine kinase (GTP:Uridine) (EC 2.7.1.48), encoded by GSK_RS05845.
- ITP(3-) + Uridine => H+ + IDP(3-) + UMP in the cytoplasm. uridine kinase (ITP:Uridine) (EC 2.7.1.48), encoded by GSK_RS05845.
- Uridine + UTP => H+ + UDP + UMP in the cytoplasm. uridine kinase (UTP:Uridine) (EC 2.7.1.48), encoded by GSK_RS05845.
- dCTP + Uridine => dCDP + H+ + UMP in the cytoplasm. uridine kinase (dCTP:Uridine) (EC 2.7.1.48), encoded by GSK_RS05845.
- dUTP + Uridine => dUDP + H+ + UMP in the cytoplasm. uridine kinase (dUTP:Uridine) (EC 2.7.1.48), encoded by GSK_RS05845.
- dATP + Uridine => dADP + H+ + UMP in the cytoplasm. uridine kinase (dATP:Uridine) (EC 2.7.1.48), encoded by GSK_RS05845.
- dGTP + Uridine => dGDP + H+ + UMP in the cytoplasm. uridine kinase (dGTP:Uridine) (EC 2.7.1.48), encoded by GSK_RS05845.
- dTTP + Uridine => dTDP + H+ + UMP in the cytoplasm. uridine kinase (dTTP:Uridine) (EC 2.7.1.48), encoded by GSK_RS05845.
- alpha-D-Ribose 5-phosphate + uracil <=> H2O + Pseudouridine 5-phosphate in the cytoplasm. yUMP synthetase (EC 4.2.1.70), encoded by (GSK_RS03895 and GSK_RS06995) or (unknown gene and GSK_RS06765 and (GSK_RS03530 or GSK_RS06555) and unknown gene and GSK_RS11415 and unknown gene).